EMBL GEMs Amycolatopsis marina CGMCC 4 3568: genome-scale metabolic model of Amycolatopsis marina CGMCC 4 3568
Built automatically with CarveMe from the RefSeq genome (Machado et al. 2018, PMID 30192979).

The model has 1692 reactions, 1175 metabolites and 1040 genes. Metabolites by compartment: cytosol 838, periplasm 172, extracellular space 165.
The model file names no subsystems; reactions are grouped by the subsystem or pathway that their identifiers have in BiGG, VMH, KEGG or MetaCyc, so a group may be only a fragment of its pathway.

Subsystems (reactions, genes):
- Exchange and demand reactions: 164, 0
- Transport, Inner Membrane: 134, 92
- Cofactor and Prosthetic Group Biosynthesis: 125, 127
- Nucleotide Salvage Pathway: 109, 76
- Cell Envelope Biosynthesis: 107, 53
- Alternate Carbon Metabolism: 93, 100
- Transport: 87, 86
- Glycerophospholipid metabolism: 84, 22
- Membrane Lipid Metabolism: 50, 28
- Transport, Outer Membrane Porin: 49, 2
- Arginine and proline metabolism: 37, 51
- Transport, extracellular: 36, 34
- Inorganic Ion Transport and Metabolism: 36, 23
- Murein Recycling: 22, 12
- Purine and Pyrimidine Biosynthesis: 22, 24
- Methionine Metabolism: 22, 15
- Reactions with no subsystem: 22, 17
- PHAs Metabolism: 20, 3
- Glycolysis / Gluconeogenesis: 20, 30
- Oxidative Phosphorylation: 20, 33
- Valine, leucine, and isoleucine metabolism: 19, 22
- Tyrosine, Tryptophan, and Phenylalanine Metabolism: 19, 21
- Histidine metabolism: 17, 19
- Citric Acid Cycle: 14, 20
- Folate Metabolism: 14, 14
- Transport, Outer Membrane: 13, 2
- Carbohydrates and related molecules: 13, 9
- Threonine and Lysine Metabolism: 13, 19
- Cysteine Metabolism: 12, 17
- Membrane Metabolism: 12, 4
- Fatty Acid Metabolism: 11, 6
- Pentose phosphate pathway: 11, 14
- Pyruvate metabolism: 10, 16
- Glycine and Serine Metabolism: 10, 17
- Alanine and Aspartate Metabolism: 9, 17
- Amino acids and related molecules: 9, 7
- Aromatic Compounds Degradation, B Ketoadipate pathway: 8, 9
- Redox Metabolism: 7, 7
- Nitrogen metabolism: 7, 9
- Aromatic Compound degradation: 7, 4
- Anaplerotic Reactions: 7, 9
- Murein Biosynthesis: 7, 4
- Vitamins and Cofactor Biosynthesis: 6, 5
- Lysine metabolism: 6, 5
- Fatty acid activation: 6, 8
- 4 hydroxyphenylacetate catabolism: 5, 4
- Lipids: 5, 5
- Sulfur metabolism: 5, 4
- Valine, leucine and isoleucine degradation: 5, 4
- Glucan Metabolism: 5, 2
- Glutamate metabolism: 5, 6
- TCA cycle: 4, 6
- Methylglyoxal Metabolism: 4, 10
- Energy Metabolism: 4, 5
- Fructose and mannose metabolism: 4, 6
- Glyoxylate Metabolism: 4, 3
- Glyoxylate and dicarboxylate metabolism: 4, 7
- Tyrosine metabolism: 3, 2
- Fatty Acid Degradation: 3, 9
- Propanoate metabolism: 3, 9
- Butanoate metabolism: 3, 4
- Nucleotide Metabolism: 3, 3
- Amino Acid Metabolism: 3, 6
- Glycerolipid metabolism: 3, 7
- Purine metabolism: 3, 3
- Other Amino Acid Metabolism: 3, 6
- Pyrimidine metabolism: 3, 2
- Galactose metabolism: 3, 2
- Glycine, serine, alanine, and threonine metabolism: 3, 3
- Glycolysis: 2, 2
- Purine synthesis: 2, 1
- Glycine, serine and threonine metabolism: 2, 3
- Alternate Carbon and Nitrogen source, Amines and Polyamines Metabolism: 2, 1
- Riboflavin metabolism: 2, 1
- Respiratory chain: 2, 3
- Central Metabolism: 2, 3
- Putative Transporters: 2, 1
- Channel-type facilitator: 2, 7
- Starch and sucrose metabolism: 2, 2
- Mannitol Metabolism: 2, 1
- Membrane bioenergetics: 2, 4
- NAD Metabolism: 2, 1
- Biomass and maintenance functions: 2, 3
- Gluconeogenesis: 2, 4
- Cofactor Metabolism: 2, 2
- Benzoate degradation: 1, 2
- Urea cycle and metabolism of amino groups: 1, 1
- Aminosugars metabolism: 1, 1
- Transport of unknown mechanism: 1, 0
- Thiamine metabolism: 1, 1
- IMP Biosynthesis: 1, 3
- Ubiquinone Biosynthesis: 1, 1
- ATP-driven transport: 1, 3
- Urea cycle/amino group metabolism: 1, 1
- Other function: 1, 1
- Transport, ABC system: 1, 3
- Folate biosynthesis: 1, 0
- UTP/CTP de novo Synthesis: 1, 1
- Phenylacetyl-CoA pathway: 1, 4
- Cellulose Metabolism: 1, 1
- Methane metabolism: 1, 2
- Wood Ljungadhl Pathway: 1, 1
- One carbon pool by folate: 1, 2
- Citrate cycle (TCA cycle): 1, 1
- ICIT transport: 1, 1
- Laminarine Metabolism: 1, 1
- Polyprenyl Metabolism: 1, 1
- Photosynthesis: 1, 1
- Inositol phosphate metabolism: 1, 2
- 1 2 Propanediol Catabolism: 1, 1
- Inositol Metabolism: 1, 1
- Nicotinate and nicotinamide metabolism: 1, 1
- Other: 1, 0
- Photorespiration/Glyoxylate Degredation: 1, 0
- Aromatic Acid Breakdown: 1, 1
- Phenylalanine metabolism: 1, 5
- Respiration: 1, 1
- CoA Biosynthesis: 1, 1
- Vitamin B6 metabolism: 1, 2
- Pyridoxine Metabolism: 1, 1
- Nucleotides: 1, 2
- Secondary transporters: 1, 1
- Alanine, aspartate and glutamate metabolism: 1, 1
- Oxidoreduction of electron transfer metabolites: 1, 1
- SUCC transport: 1, 1
- Phosphate and sulfur: 1, 0
- Cofactor and Prosthetic Group Metabolism: 1, 3
- Tryptophan metabolism: 1, 4
- Nucleotides and nucleic acids: 1, 0

Biomass reaction Biomass reaction: 0.000215957 10-Formyltetrahydrofolate + 0.497466 L-Alanine + 0.000215957 S-Adenosyl-L-methionine + 0.286451 L-Arginine + 0.233442 L-Asparagine + 0.233442 L-Aspartate + 52.4155 ATP + 0.00504062 Calcium + 0.00504062 Chloride + 0.000557809 Coenzyme A + 9.68419e-05 Co2+ + 0.129292 CTP + 0.000686609 Cu2+ + 0.0886878 L-Cysteine + 0.0253397 DATP + 0.0261638 DCTP + 0.0261638 DGTP + 0.0253397 DTTP + 0.000215957 Flavin adenine dinucleotide oxidized + 0.00650293 Fe2+ + 0.00756142 Fe3+ + 0.254849 L-Glutamine + 0.254849 L-Glutamate + 0.59329 Glycine + 0.208303 GTP + 47.0666 H2O + 0.0917461 L-Histidine + 0.281354 L-Isoleucine + 0.189029 Potassium + 0.436303 L-Leucine + 0.332324 L-Lysine + 0.148832 L-Methionine + 0.00840103 Magnesium + 0.000215957 5,10-Methylenetetrahydrofolate + 0.000669178 Mn2+ + 9.68419e-05 Menaquinol 8 + 0.00177318 Nicotinamide adenine dinucleotide + 0.000432883 Nicotinamide adenine dinucleotide phosphate + 0.179414 L-Phenylalanine + 0.214074 L-Proline + 0.000215957 Pyridoxal 5'-phosphate + 0.000215957 Riboflavin + 0.208977 L-Serine + 0.004201 Sulfate + 0.000215957 5,6,7,8-Tetrahydrofolate + 0.000215957 Thiamine diphosphate + 0.245675 L-Threonine + 0.0550478 L-Tryptophan + 0.133541 L-Tyrosine + 0.0968419 Undecaprenyl-diphospho-N-acetylmuramoyl-(N-acetylglucosamine)-L-ala-D-glu-meso-2,6-diaminopimeloyl-D-ala-D-ala + 0.139553 UTP + 0.409798 L-Valine + 0.000330231 Zinc => 52.2462 ADP + 52.2462 H+ + 52.242 Phosphate + 0.749462 Diphosphate